AGORA2 Bifidobacterium longum ERR2221351: Valine, leucine, and isoleucine metabolism
Organism: Bifidobacterium longum ERR2221351
24 reactions and 12 genes.

- (R)-2,3-Dihydroxy-3-methylpentanoate + NADP+ <=> (R)-3-Hydroxy-3-methyl-2-oxopentanoate + H+ + NADPH in the cytosol. (R)-2,3-Dihydroxy-3-methylpentanoate:NADP+ oxidoreductase (EC 1.1.1.86), encoded by ERR2221351.contigs.RAST.CDS.336 or ERR2221351.contigs.RAST.CDS.338.
- (S)-2-Aceto-2-hydroxybutanoate <=> (R)-3-Hydroxy-3-methyl-2-oxopentanoate in the cytosol. (S)-2-Aceto-2-hydroxybutanoate isomerase (EC 1.1.1.86, 5.4.99.3), encoded by ERR2221351.contigs.RAST.CDS.338 or ERR2221351.contigs.RAST.CDS.336.
- (R)-2,3-Dihydroxy-3-methylbutanoate => 3-methyl-2-oxobutanoate + H2O in the cytosol. dihydroxy-acid dehydratase (2,3-dihydroxy-3-methylbutanoate) (EC 4.2.1.9), encoded by ERR2221351.contigs.RAST.CDS.563.
- 3-Carboxy-3-hydroxy-4-methylpentanoate + CoA + H+ <=> 3-methyl-2-oxobutanoate + Acetyl-CoA + H2O in the cytosol. 3-methyl-2-oxobutanoate synthase (EC 2.3.3.13, 4.1.3.12), encoded by ERR2221351.contigs.RAST.CDS.378.
- 2-Oxoglutarate + L-valine <=> 3-methyl-2-oxobutanoate + L-glutamate in the cytosol. Valine Transaminase (EC 2.6.1.42, 2.6.1.6), encoded by ERR2221351.contigs.RAST.CDS.1366.
- Pyruvate + L-valine <=> 3-methyl-2-oxobutanoate + L-alanine in the cytosol. Valine-pyruvate aminotransferase, reversible (EC 2.6.1.66), encoded by ERR2221351.contigs.RAST.CDS.1828.
- 2-Oxoglutarate + L-isoleucine <=> 3-methyl-2-oxopentanoate + L-glutamate in the cytosol. Isoleucine Transaminase (EC 2.6.1.42), encoded by ERR2221351.contigs.RAST.CDS.1366.
- 3-methyl-2-oxopentanoate + CoA + NAD+ => 2-methylbutanoyl-CoA(4-) + CO2 + NADH in the cytosol. 2-oxoisovalerate dehydrogenase (acylating; 3-methyl-2-oxopentanoate) (EC 1.2.1.25), no gene assigned.
- 2-Oxoglutarate + L-leucine <=> 4-methyl-2-oxopentanoate + L-glutamate in the cytosol. Leucine Transaminase (EC 2.6.1.42, 2.6.1.6, 2.6.1.67), encoded by ERR2221351.contigs.RAST.CDS.1366.
- 4-methyl-2-oxopentanoate + CoA + NAD+ <=> CO2 + Isovaleryl-CoA + NADH in the cytosol. 2-oxoisovalerate dehydrogenase (acylating; 4-methyl-2-oxopentaoate) (EC 1.2.1.25), no gene assigned.
- 2-Oxobutanoate + Acetyl-CoA + H2O + NAD+ => alpha-Ketovalerate + CO2 + CoA + H+ + NADH in the cytosol. Alpha-ketovalerate biosynthesis, no gene assigned.
- alpha-Ketovalerate + NADH + Ammonium => H2O + NAD+ + L-Norvaline in the cytosol. L-norvaline biosynthesis, no gene assigned.
- H+ + L-Norvaline => n-butylamine + CO2 in the cytosol. L-norvaline decarboxylase, no gene assigned.
- (R)-2,3-Dihydroxy-3-methylpentanoate => 3-methyl-2-oxopentanoate + H2O in the cytosol. Dihydroxy-acid dehydratase (2,3-dihydroxy-3-methylpentanoate) (EC 4.2.1.9), encoded by ERR2221351.contigs.RAST.CDS.563.
- 3-hydroxy-2-methylpropanoate + NAD+ => 2-methyl-3-oxopropanoate + H+ + NADH in the cytosol. 3 hydroxyisobutyrate dehydrogenase (EC 1.1.1.31), encoded by ERR2221351.contigs.RAST.CDS.651.
- 3-Carboxy-2-hydroxy-4-methylpentanoate + NAD+ <=> 3-Carboxy-4-methyl-2-oxopentanoate + H+ + NADH in the cytosol. 3-isopropylmalate dehydrogenase (EC 1.1.1.85), encoded by ERR2221351.contigs.RAST.CDS.1783.
- 3-Carboxy-2-hydroxy-4-methylpentanoate <=> 2-Isopropylmaleate + H2O in the cytosol. 3-isopropylmalate dehydratase (EC 4.2.1.33), encoded by ERR2221351.contigs.RAST.CDS.754 or ERR2221351.contigs.RAST.CDS.753 or (ERR2221351.contigs.RAST.CDS.754 and ERR2221351.contigs.RAST.CDS.753).
- 2-Isopropylmaleate + H2O <=> 3-Carboxy-3-hydroxy-4-methylpentanoate in the cytosol. 2-isopropylmalate hydratase (EC 4.2.1.33), encoded by ERR2221351.contigs.RAST.CDS.754 or ERR2221351.contigs.RAST.CDS.753 or (ERR2221351.contigs.RAST.CDS.753 and ERR2221351.contigs.RAST.CDS.754).
- (R)-2,3-Dihydroxy-3-methylbutanoate + NADP+ <=> (S)-2-Acetolactate + H+ + NADPH in the cytosol. ketol-acid reductoisomerase (2,3-dihydroxy-3-methylbutanoate) (EC 1.1.1.86), encoded by ERR2221351.contigs.RAST.CDS.336 or ERR2221351.contigs.RAST.CDS.338.
- (S)-2-Acetolactate + Thiamine diphosphate <=> Hydroxy ethyl Thiamin diphosphate + Pyruvate in the cytosol. 2-Acetolactate pyruvate-lyase (carboxylating) (EC 2.2.1.6), encoded by ERR2221351.contigs.RAST.CDS.934 and ERR2221351.contigs.RAST.CDS.933.
- 2-Oxobutanoate + Hydroxy ethyl Thiamin diphosphate <=> (S)-2-Aceto-2-hydroxybutanoate + Thiamine diphosphate in the cytosol. (S)-2-Aceto-2-hydroxybutanoate pyruvate-lyase (carboxylating) (EC 2.2.1.6), encoded by ERR2221351.contigs.RAST.CDS.934 and ERR2221351.contigs.RAST.CDS.933.
- H+ + Pyruvate + Thiamine diphosphate => CO2 + Hydroxy ethyl Thiamin diphosphate in the cytosol. pyruvatethiamin diphosphate acetaldehydetransferase (EC 2.2.1.6), encoded by ERR2221351.contigs.RAST.CDS.934 and ERR2221351.contigs.RAST.CDS.933.
- (S)-2-Acetolactate <=> 2-Oxo-3-hydroxyisovalerate in the cytosol. (S)-2-Acetolactate isomerase (EC 5.4.99.3, 1.1.1.86), encoded by ERR2221351.contigs.RAST.CDS.336 or ERR2221351.contigs.RAST.CDS.338.
- (R)-2,3-Dihydroxy-3-methylbutanoate + NADP+ <=> 2-Oxo-3-hydroxyisovalerate + H+ + NADPH in the cytosol. ketol-acid reductoisomerase (2,3-dihydroxy-3-methylbutanoate) (EC 1.1.1.86), encoded by ERR2221351.contigs.RAST.CDS.336 or ERR2221351.contigs.RAST.CDS.338.

Genes: ERR2221351.contigs.RAST.CDS.336, ERR2221351.contigs.RAST.CDS.338, ERR2221351.contigs.RAST.CDS.378, ERR2221351.contigs.RAST.CDS.934, ERR2221351.contigs.RAST.CDS.933, ERR2221351.contigs.RAST.CDS.563, ERR2221351.contigs.RAST.CDS.651, ERR2221351.contigs.RAST.CDS.1366, ERR2221351.contigs.RAST.CDS.1783, ERR2221351.contigs.RAST.CDS.754, ERR2221351.contigs.RAST.CDS.753, ERR2221351.contigs.RAST.CDS.1828